L-arginine biosynthesis in Nocardioides antri

Class: Amino-acid biosynthesis. Proteins placed by automatic annotation (unreviewed entries).

Sub-pathway: N(2)-acetyl-L-ornithine from L-glutamate
Step 1 of 4: amino-acid N-acetyltransferase (EC 2.3.1.1); glutamate N-acetyltransferase (EC 2.3.1.35). Genes: argJ (F0U47_19595, A0A5B1LXN6)
  L-glutamate + acetyl-CoA = N-acetyl-L-glutamate + CoA + H(+) [RHEA:24292]
  N(2)-acetyl-L-ornithine + L-glutamate = N-acetyl-L-glutamate + L-ornithine [RHEA:15349]
Step 2 of 4: acetylglutamate kinase (EC 2.7.2.8). Genes: argB (F0U47_19600, A0A5B1LU96)
  N-acetyl-L-glutamate + ATP = N-acetyl-L-glutamyl 5-phosphate + ADP [RHEA:14629]
Step 3 of 4: N-acetyl-gamma-glutamyl-phosphate reductase (EC 1.2.1.38). Genes: argC (F0U47_19585, A0A5B1LVM4)
  N-acetyl-L-glutamate 5-semialdehyde + phosphate + NADP(+) = N-acetyl-L-glutamyl 5-phosphate + NADPH + H(+) [RHEA:21588]
Step 4 of 4: acetylornithine transaminase (EC 2.6.1.11). Genes: argD (F0U47_19605, A0A5B1LVP3)
  N(2)-acetyl-L-ornithine + 2-oxoglutarate = N-acetyl-L-glutamate 5-semialdehyde + L-glutamate [RHEA:18049]

Sub-pathway: carbamoyl phosphate from bicarbonate
Step 1 of 1: carbamoyl-phosphate synthase (glutamine-hydrolyzing) (EC 6.3.5.5). Genes: carA (F0U47_19390, A0A5B1LU54)
  hydrogencarbonate + L-glutamine + 2 ATP + H2O = carbamoyl phosphate + L-glutamate + 2 ADP + phosphate + 2 H(+) [RHEA:18633]
  L-glutamine + H2O = L-glutamate + NH4(+) [RHEA:15889]
Step 1 of 1: carbamoyl-phosphate synthase (glutamine-hydrolyzing) (EC 6.3.5.5); carbamoyl-phosphate synthase (ammonia) (EC 6.3.4.16). Genes: carB (F0U47_19395, A0A5B1LU17)
  hydrogencarbonate + L-glutamine + 2 ATP + H2O = carbamoyl phosphate + L-glutamate + 2 ADP + phosphate + 2 H(+) [RHEA:18633]
  hydrogencarbonate + NH4(+) + 2 ATP = carbamoyl phosphate + 2 ADP + phosphate + 2 H(+) [RHEA:18029]

Sub-pathway: L-arginine from L-ornithine and carbamoyl phosphate
Step 2 of 3: argininosuccinate synthase (EC 6.3.4.5). Genes: argG (F0U47_19620, A0A5B1LUX2)
  L-citrulline + L-aspartate + ATP = 2-(N(omega)-L-arginino)succinate + AMP + diphosphate + H(+) [RHEA:10932]
Step 3 of 3: argininosuccinate lyase (EC 4.3.2.1). Genes: argH (F0U47_19630, A0A5B1LUJ9)
  2-(N(omega)-L-arginino)succinate = fumarate + L-arginine [RHEA:24020]

Not placed at a step:
Other members. Genes: argR (F0U47_19615, A0A5B1LU67)
